Nitrogen metabolism - Eubacterium maltosivorans
KEGG pathway emt00910
Organism: Eubacterium maltosivorans (Prokaryotes > Bacteria > Clostridia > Eubacterium)
Genes are placed on KEGG's reference pathway by orthology. The organism may not use every step.
Class: Metabolism > Energy metabolism

## Reactions
  Nitrogen => Ammonia. 16 ATP + Nitrogen + 8 Reduced ferredoxin + 8 H+ + 16 H2O <=> 16 Orthophosphate + 16 ADP + 8 Oxidized ferredoxin + 2 Ammonia + Hydrogen (R05185, EC 1.18.6.1). Catalysed by nitrogenase iron protein NifH: CPZ25_001810.
  Carbamoyl phosphate => Carbamate. ATP + Carbamate <=> ADP + Carbamoyl phosphate (R01395, EC 2.7.2.2). Catalysed by carbamate kinase: arcC (CPZ25_004550).
  Ammonia => L-Glutamine. ATP + L-Glutamate + Ammonia <=> ADP + Orthophosphate + L-Glutamine (R00253, EC 6.3.1.2). Catalysed by glutamine synthetase: CPZ25_011200, CPZ25_011230.
  L-Glutamate <=> Ammonia. L-Glutamate + NAD+ + H2O <=> 2-Oxoglutarate + Ammonia + NADH + H+ (R00243, EC 1.4.1.2, 1.4.1.3). Catalysed by glutamate dehydrogenase: CPZ25_017985; glutamate dehydrogenase (NAD(P)+): CPZ25_012280.
  L-Glutamate <=> Ammonia. L-Glutamate + NADP+ + H2O <=> 2-Oxoglutarate + Ammonia + NADPH + H+ (R00248, EC 1.4.1.3). Catalysed by glutamate dehydrogenase (NAD(P)+): CPZ25_012280.
  Hydroxylamine => Ammonia. Ammonia + NAD+ + H2O <=> Hydroxylamine + NADH + H+ (R00143, EC 1.7.99.1). Catalysed by hydroxylamine reductase: CPZ25_002170.
  2-Nitropropane => Nitrite. Ethylnitronate + Oxygen + Reduced FMN <=> Acetaldehyde + Nitrite + FMN + H2O (R00025, EC 1.13.12.16). Catalysed by nitronate monooxygenase: CPZ25_001345.
